Pathway: Glycine, serine and threonine metabolism - Billgrantia tianxiuensis
KEGG pathway htx00260
Organism: Billgrantia tianxiuensis (Prokaryotes > Bacteria > other Gammaproteobacteria > Billgrantia)
Projected from a reference pathway through KEGG orthologs, so not all of it need apply to this organism.
Only part of this genome's gene assignments is listed here.
Class: Metabolism > Amino acid metabolism

Betaine degradation, bacteria, betaine => pyruvate (module M00975, complete in this genome)
Step 1: Betaine => N,N-Dimethylglycine. Betaine + NADH + H+ + Oxygen <=> N,N-Dimethylglycine + NAD+ + Formaldehyde + H2O (R13016, EC 1.14.13.251). Catalysed by glycine betaine monooxygenase A: EKK97_22810; glycine betaine monooxygenase B: EKK97_22805.
Step 2: N,N-Dimethylglycine => Sarcosine. N,N-Dimethylglycine + 2 Oxidized ferredoxin + H2O <=> Sarcosine + Formaldehyde + 2 Reduced ferredoxin + 2 H+ (R13028, EC 1.5.7.3). Catalysed by N,N-dimethylglycine/sarcosine dehydrogenase: dgcA (EKK97_22845).
Step 3: Sarcosine => Glycine. Sarcosine + H2O + Oxygen <=> Glycine + Formaldehyde + Hydrogen peroxide (R00610, EC 1.5.3.1). Catalysed by sarcosine oxidase, subunit alpha: EKK97_01575; sarcosine oxidase, subunit beta: EKK97_01565; sarcosine oxidase, subunit delta: EKK97_01570; sarcosine oxidase, subunit gamma: soxG (EKK97_01580). Alternatively: Sarcosine + Tetrahydrofolate + Oxygen <=> Glycine + 5,10-Methylenetetrahydrofolate + Hydrogen peroxide (R12967, EC 1.5.3.24). Catalysed by sarcosine oxidase, subunit alpha: EKK97_01575; sarcosine oxidase, subunit beta: EKK97_01565; sarcosine oxidase, subunit delta: EKK97_01570; sarcosine oxidase, subunit gamma: soxG. Alternatively: Sarcosine + 2 Oxidized ferredoxin + H2O <=> Glycine + Formaldehyde + 2 Reduced ferredoxin + 2 H+ (R13029, EC 1.5.7.3). Catalysed by N,N-dimethylglycine/sarcosine dehydrogenase: dgcA.
Step 4: Glycine <=> L-Serine. 5,10-Methylenetetrahydrofolate + Glycine + H2O <=> Tetrahydrofolate + L-Serine (R00945, EC 2.1.2.1). Catalysed by glycine hydroxymethyltransferase: EKK97_01560, EKK97_17300.
Step 5: L-Serine => Pyruvate. L-Serine <=> Pyruvate + Ammonia (R00220, EC 4.3.1.17, 4.3.1.19). Catalysed by L-serine dehydratase: EKK97_05770; threonine dehydratase: ilvA (EKK97_00100), eutB (EKK97_17795).

Threonine biosynthesis, aspartate => homoserine => threonine (module M00018, complete in this genome)
Step 1: L-Aspartate => 4-Phospho-L-aspartate. ATP + L-Aspartate <=> ADP + 4-Phospho-L-aspartate (R00480, EC 2.7.2.4). Catalysed by aspartate kinase: EKK97_03325, EKK97_22225.
Step 2: 4-Phospho-L-aspartate => L-Aspartate 4-semialdehyde. L-Aspartate 4-semialdehyde + Orthophosphate + NADP+ <=> 4-Phospho-L-aspartate + NADPH + H+ (R02291, EC 1.2.1.11). Catalysed by aspartate-semialdehyde dehydrogenase: asd (EKK97_14305).
Step 3: L-Aspartate 4-semialdehyde <=> L-Homoserine. L-Homoserine + NAD+ <=> L-Aspartate 4-semialdehyde + NADH + H+ (R01773, EC 1.1.1.3). Catalysed by homoserine dehydrogenase: EKK97_02765, EKK97_19735. Alternatively: L-Homoserine + NADP+ <=> L-Aspartate 4-semialdehyde + NADPH + H+ (R01775, EC 1.1.1.3). Catalysed by homoserine dehydrogenase: EKK97_02765, EKK97_19735.
Step 4: L-Homoserine => O-Phospho-L-homoserine. ATP + L-Homoserine <=> ADP + O-Phospho-L-homoserine (R01771, EC 2.7.1.39). Catalysed by homoserine kinase type II: EKK97_21755.
Step 5: O-Phospho-L-homoserine => L-Threonine. O-Phospho-L-homoserine + H2O <=> L-Threonine + Orthophosphate (R01466, EC 4.2.3.1). Catalysed by threonine synthase: EKK97_02770.

Ectoine biosynthesis, aspartate => ectoine (module M00033, complete in this genome)
Step 1: L-Aspartate => 4-Phospho-L-aspartate. Reaction R00480 (EKK97_03325, EKK97_22225), as in step 1 of module M00018.
Step 2: 4-Phospho-L-aspartate => L-Aspartate 4-semialdehyde. Reaction R02291 (asd), as in step 2 of module M00018.
Step 3: L-Aspartate 4-semialdehyde => L-2,4-Diaminobutanoate. L-Glutamate + L-Aspartate 4-semialdehyde <=> 2-Oxoglutarate + L-2,4-Diaminobutanoate (R06977, EC 2.6.1.76). Catalysed by diaminobutyrate-2-oxoglutarate transaminase: ectB (EKK97_11950); L-2,4-diaminobutyrate transaminase: EKK97_17800.
Step 4: L-2,4-Diaminobutanoate => N(gamma)-Acetyldiaminobutyrate. L-2,4-Diaminobutanoate + Acetyl-CoA <=> N(gamma)-Acetyldiaminobutyrate + CoA (R06978, EC 2.3.1.178). Catalysed by L-2,4-diaminobutyric acid acetyltransferase: ectA (EKK97_11955).
Step 5: N(gamma)-Acetyldiaminobutyrate => Ectoine. N(gamma)-Acetyldiaminobutyrate <=> H2O + Ectoine (R06979, EC 4.2.1.108). Catalysed by L-ectoine synthase: EKK97_11945.

Ectoine degradation, ectoine => aspartate (module M00919, complete in this genome)
Step 1: Ectoine => N(alpha)-Acetyl-L-2,4-diaminobutyrate. Ectoine + H2O <=> N(alpha)-Acetyl-L-2,4-diaminobutyrate (R09800, EC 3.5.4.44). Catalysed by ectoine hydrolase: doeA (EKK97_17870).
Step 2: N(alpha)-Acetyl-L-2,4-diaminobutyrate => L-2,4-Diaminobutanoate. N(alpha)-Acetyl-L-2,4-diaminobutyrate + H2O <=> L-2,4-Diaminobutanoate + Acetate (R09801, EC 3.5.1.125). Catalysed by N2-acetyl-L-2,4-diaminobutanoate deacetylase: doeB (EKK97_17865).
Step 3: L-2,4-Diaminobutanoate => L-Aspartate 4-semialdehyde. Reaction R06977 (ectB, EKK97_17800), as in step 3 of module M00033.
Step 4: L-Aspartate 4-semialdehyde => L-Aspartate. L-Aspartate 4-semialdehyde + NAD+ + H2O <=> L-Aspartate + NADH + H+ (R09805, EC 1.2.1.-). Catalysed by aspartate-semialdehyde dehydrogenase: EKK97_17805.

Serine biosynthesis, glycerate-3P => serine (module M00020, complete in this genome)
Step 1: 3-Phospho-D-glycerate <=> 3-Phosphonooxypyruvate. 3-Phospho-D-glycerate + NAD+ <=> 3-Phosphonooxypyruvate + NADH + H+ (R01513, EC 1.1.1.95). Catalysed by D-3-phosphoglycerate dehydrogenase / 2-oxoglutarate reductase: EKK97_00610, EKK97_19060.
Step 2: 3-Phosphonooxypyruvate <=> O-Phospho-L-serine. O-Phospho-L-serine + 2-Oxoglutarate <=> 3-Phosphonooxypyruvate + L-Glutamate (R04173, EC 2.6.1.52). Catalysed by phosphoserine aminotransferase: serC (EKK97_04785).
Step 3: O-Phospho-L-serine => L-Serine. O-Phospho-L-serine + H2O <=> L-Serine + Orthophosphate (R00582, EC 3.1.3.3). Catalysed by phosphoserine phosphatase: serB (EKK97_16570).

Glycine cleavage system (module M00621, complete in this genome)
Step 1: Glycine + Lipoylprotein <=> [Protein]-S8-aminomethyldihydrolipoyllysine + CO2 (R03425, EC 1.4.4.2). Catalysed by glycine cleavage system P protein (glycine dehydrogenase): gcvP (EKK97_12390).
Step 2: [Protein]-S8-aminomethyldihydrolipoyllysine + Tetrahydrofolate <=> Dihydrolipoylprotein + 5,10-Methylenetetrahydrofolate + Ammonia (R04125, EC 2.1.2.10). Catalysed by glycine cleavage system T protein (aminomethyltransferase): gcvT (EKK97_12375).
Step 3: Dihydrolipoylprotein => Lipoylprotein. Dihydrolipoylprotein + NAD+ <=> Lipoylprotein + NADH + H+ (R03815, EC 1.8.1.4). Catalysed by dihydrolipoyl dehydrogenase: lpdA (EKK97_07645).
Step 4: From the substrate of step 2: Glycine + Tetrahydrofolate => Ammonia + 5,10-Methylenetetrahydrofolate. Glycine + Tetrahydrofolate + NAD+ <=> 5,10-Methylenetetrahydrofolate + Ammonia + CO2 + NADH + H+ (R01221, EC 1.4.1.27). Catalysed by glycine cleavage system P protein (glycine dehydrogenase): gcvP; dihydrolipoyl dehydrogenase: lpdA; glycine cleavage system T protein (aminomethyltransferase): gcvT; glycine cleavage system H protein: gcvH (EKK97_12385).

Further reactions
Betaine aldehyde => Betaine. Betaine aldehyde + NAD+ + H2O <=> Betaine + NADH + 2 H+ (R02565, EC 1.2.1.8). Catalysed by betaine-aldehyde dehydrogenase: EKK97_11245, EKK97_15310.
Betaine aldehyde => Betaine. Betaine aldehyde + NADP+ + H2O <=> Betaine + NADPH + 2 H+ (R02566, EC 1.2.1.8). Catalysed by betaine-aldehyde dehydrogenase: EKK97_11245, EKK97_15310.
Ectoine => 5-Hydroxyectoine. Ectoine + 2-Oxoglutarate + Oxygen <=> 5-Hydroxyectoine + Succinate + CO2 (R08050, EC 1.14.11.55). Catalysed by ectoine hydroxylase: thpD (EKK97_15830), thpD (EKK97_21770).
5-Hydroxyectoine <=> (2S,3S)-2-Acetamido-3-hydroxy-4-aminobutyrate. 5-Hydroxyectoine + H2O <=> (2S,3S)-2-Acetamido-3-hydroxy-4-aminobutyrate (R13638, EC 3.5.4.44). Catalysed by ectoine hydrolase: doeA.
(2S,3S)-2-Acetamido-3-hydroxy-4-aminobutyrate => 4-Amino-L-allothreonine. (2S,3S)-2-Acetamido-3-hydroxy-4-aminobutyrate + H2O <=> 4-Amino-L-allothreonine + Acetate (R13639, EC 3.5.1.125). Catalysed by N2-acetyl-L-2,4-diaminobutanoate deacetylase: doeB.
Glycine <=> L-2-Amino-3-oxobutanoic acid. Acetyl-CoA + Glycine <=> CoA + L-2-Amino-3-oxobutanoic acid (R00371, EC 2.3.1.29). Catalysed by glycine C-acetyltransferase: kbl (EKK97_19545).
Glycine <=> Glyoxylate. Glycine + 2-Oxoglutarate <=> Glyoxylate + L-Glutamate (R00372, EC 2.6.1.44). Catalysed by alanine-glyoxylate transaminase / serine-glyoxylate transaminase / serine-pyruvate transaminase: EKK97_18435.
Creatine => Sarcosine. Creatine + H2O <=> Sarcosine + Urea (R01566, EC 3.5.3.3). Catalysed by creatinase: EKK97_01530.
L-Threonine => 2-Oxobutanoate. L-Threonine <=> 2-Oxobutanoate + Ammonia (R00996, EC 4.3.1.19). Catalysed by threonine dehydratase: ilvA, eutB.
L-Threonine => L-2-Amino-3-oxobutanoic acid. L-Threonine + NAD+ <=> L-2-Amino-3-oxobutanoic acid + NADH + H+ (R01465, EC 1.1.1.103). Catalysed by threonine 3-dehydrogenase: EKK97_19540.
L-Serine <=> Hydroxypyruvate. L-Serine + Pyruvate <=> Hydroxypyruvate + L-Alanine (R00585, EC 2.6.1.51). Catalysed by alanine-glyoxylate transaminase / serine-glyoxylate transaminase / serine-pyruvate transaminase: EKK97_18435.
L-Serine <=> Glycine. L-Serine + Glyoxylate <=> Hydroxypyruvate + Glycine (R00588, EC 2.6.1.45). Catalysed by alanine-glyoxylate transaminase / serine-glyoxylate transaminase / serine-pyruvate transaminase: EKK97_18435.
L-Serine <=> D-Serine (R00589, EC 5.1.1.10). Catalysed by amino-acid racemase: EKK97_04350.
D-Serine <=> Pyruvate. D-Serine <=> Pyruvate + Ammonia (R00221, EC 4.3.1.18). Catalysed by D-serine dehydratase: EKK97_00590, EKK97_06810.
L-Serine => Phosphatidylserine. CDP-diacylglycerol + L-Serine <=> CMP + Phosphatidylserine (R01800, EC 2.7.8.8). Catalysed by CDP-diacylglycerol---serine O-phosphatidyltransferase: pssA (EKK97_20700).
L-Serine => L-Tryptophan. L-Serine + Indoleglycerol phosphate <=> L-Tryptophan + D-Glyceraldehyde 3-phosphate + H2O (R02722, EC 4.2.1.20). Catalysed by tryptophan synthase alpha chain: EKK97_04750, EKK97_14265; tryptophan synthase beta chain: trpB (EKK97_14270).
D-Glycerate <=> Hydroxypyruvate. D-Glycerate + NAD+ <=> Hydroxypyruvate + NADH + H+ (R01388, EC 1.1.1.81). Catalysed by glyoxylate/hydroxypyruvate reductase: EKK97_16755, EKK97_17880.
D-Glycerate <=> Hydroxypyruvate. D-Glycerate + NADP+ <=> Hydroxypyruvate + NADPH + H+ (R01392, EC 1.1.1.79, 1.1.1.81). Catalysed by glyoxylate/hydroxypyruvate reductase: EKK97_16755, EKK97_17880.
D-Glycerate => 2-Phospho-D-glycerate. D-Glycerate + ATP <=> 2-Phospho-D-glycerate + ADP (R08572, EC 2.7.1.165). Catalysed by glycerate 2-kinase: EKK97_18280.
2-Phospho-D-glycerate <=> 3-Phospho-D-glycerate (R01518, EC 5.4.2.12). Catalysed by 2,3-bisphosphoglycerate-independent phosphoglycerate mutase: EKK97_00150.

Modules complete in this genome
Serine biosynthesis, glycerate-3P => serine (M00020)
Ectoine biosynthesis, aspartate => ectoine (M00033)
Threonine biosynthesis, aspartate => homoserine => threonine (M00018)
Glycine cleavage system (M00621)
Betaine degradation, bacteria, betaine => pyruvate (M00975)
Ectoine degradation, ectoine => aspartate (M00919)
